1,4-dihydroxy-2-naphthoate biosynthesis in Fictibacillus solisalsi

Class: Quinol/quinone metabolism. Proteins placed by automatic annotation (unreviewed entries).

Sub-pathway: 1,4-dihydroxy-2-naphthoate from chorismate
Step 4 of 7: o-succinylbenzoate synthase (EC 4.2.1.113). Genes: menC (SAMN04488137_4497, A0A1H0BEB7)
  (1R,6R)-6-hydroxy-2-succinyl-cyclohexa-2,4-diene-1-carboxylate = 2-succinylbenzoate + H2O [RHEA:10196]
